AGORA2 Parapedobacter koreensis Jip14: Valine, leucine, and isoleucine metabolism
Organism: Parapedobacter koreensis Jip14
39 reactions and 28 genes.
Reactions are grouped by the subsystem they have in other AGORA2 strains.

- (R)-2,3-Dihydroxy-3-methylpentanoate + NADP+ ⇌ (R)-3-Hydroxy-3-methyl-2-oxopentanoate + H+ + NADPH in the cytoplasm. (R)-2,3-Dihydroxy-3-methylpentanoate:NADP+ oxidoreductase (EC 1.1.1.86), encoded by Parapedobacter_koreensis_Jip14__.RAST.CDS.707.
- (S)-2-Aceto-2-hydroxybutanoate ⇌ (R)-3-Hydroxy-3-methyl-2-oxopentanoate in the cytoplasm. (S)-2-Aceto-2-hydroxybutanoate isomerase (EC 1.1.1.86, 5.4.99.3), encoded by Parapedobacter_koreensis_Jip14__.RAST.CDS.707.
- 2-methylbutanoyl-CoA(4-) + dihydrolipoamide ⇌ S-(2-Methylbutanoyl)-dihydrolipoamide + CoA in the cytoplasm. (S)-2-methylbutanoyl-CoA:enzyme N6-(dihydrolipoyl)lysine S-(2-methylbutanoyl)transferase (EC 2.3.1.168), encoded by Parapedobacter_koreensis_Jip14__.RAST.CDS.2597.
- dihydrolipoamide + Isovaleryl-CoA ⇌ S-(2-Methylbutanoyl)-dihydrolipoamide + CoA in the cytoplasm. 3-methylbutanoyl-CoA:enzyme N6-(dihydrolipoyl)lysine (EC 2.3.1.168), encoded by Parapedobacter_koreensis_Jip14__.RAST.CDS.2597.
- 2-Methyl-1-hydroxybutyl-TPP + lipoamide ⇌ S-(2-Methylbutanoyl)-dihydrolipoamide + Thiamine diphosphate in the cytoplasm. LPAMMBT2 (EC 1.2.4.4), encoded by Parapedobacter_koreensis_Jip14__.RAST.CDS.1714 and Parapedobacter_koreensis_Jip14__.RAST.CDS.1714.
- 3-methyl-2-oxobutanoate + H+ + Thiamine diphosphate → 2-Methyl-1-hydroxypropyl-TPP + CO2 in the cytoplasm. Branched-chain alpha-keto acid dehydrogenase, E1 component, beta subunit (EC 1.2.4.4), encoded by Parapedobacter_koreensis_Jip14__.RAST.CDS.1714 and Parapedobacter_koreensis_Jip14__.RAST.CDS.1714.
- 2-Methyl-1-hydroxypropyl-TPP + lipoamide ⇌ S-(2-Methylpropanoyl)-dihydrolipoamide + Thiamine diphosphate in the cytoplasm. LPAMMPT (EC 1.2.4.4), encoded by Parapedobacter_koreensis_Jip14__.RAST.CDS.1714 and Parapedobacter_koreensis_Jip14__.RAST.CDS.1714.
- dihydrolipoamide + isobutyryl-CoA(4-) ⇌ S-(2-Methylpropanoyl)-dihydrolipoamide + CoA in the cytoplasm. 2-methylpropanoyl-coa[c]:enzyme N6-(dihydrolipoyl)lysine (EC 2.3.1.168), encoded by Parapedobacter_koreensis_Jip14__.RAST.CDS.2597.
- 3-methyl-2-oxopentanoate + H+ + Thiamine diphosphate → 2-Methyl-1-hydroxybutyl-TPP + CO2 in the cytoplasm. 3 methyl 2 oxopentanoate decarboxylase (EC 1.2.4.4), encoded by Parapedobacter_koreensis_Jip14__.RAST.CDS.1714 and Parapedobacter_koreensis_Jip14__.RAST.CDS.1714.
- 4-methyl-2-oxopentanoate + H+ + Thiamine diphosphate → 3-Methyl-1-hydroxybutyl-TPP + CO2 in the cytoplasm. 4-methyl-2-oxopentanoate decarboxylase (EC 1.2.4.4), encoded by Parapedobacter_koreensis_Jip14__.RAST.CDS.1714 and Parapedobacter_koreensis_Jip14__.RAST.CDS.1714.
- 3-Methyl-1-hydroxybutyl-TPP + lipoamide ⇌ S-(3-Methylbutanoyl)-dihydrolipoamide + Thiamine diphosphate in the cytoplasm. LPAMMBT (EC 1.2.4.4), encoded by Parapedobacter_koreensis_Jip14__.RAST.CDS.1714 and Parapedobacter_koreensis_Jip14__.RAST.CDS.1714.
- 2-Oxobutanoate + Hydroxy ethyl Thiamin diphosphate ⇌ (S)-2-Aceto-2-hydroxybutanoate + Thiamine diphosphate in the cytoplasm. (S)-2-Aceto-2-hydroxybutanoate pyruvate-lyase (carboxylating) (EC 2.2.1.6), encoded by Parapedobacter_koreensis_Jip14__.RAST.CDS.705 and Parapedobacter_koreensis_Jip14__.RAST.CDS.703.
- H+ + Pyruvate + Thiamine diphosphate → CO2 + Hydroxy ethyl Thiamin diphosphate in the cytoplasm. pyruvatethiamin diphosphate acetaldehydetransferase (EC 2.2.1.6), encoded by (Parapedobacter_koreensis_Jip14__.RAST.CDS.703 and Parapedobacter_koreensis_Jip14__.RAST.CDS.705) or (Parapedobacter_koreensis_Jip14__.RAST.CDS.1857 and Parapedobacter_koreensis_Jip14__.RAST.CDS.1846).
- (S)-2-Acetolactate + Thiamine diphosphate ⇌ Hydroxy ethyl Thiamin diphosphate + Pyruvate in the cytoplasm. 2-Acetolactate pyruvate-lyase (carboxylating) (EC 2.2.1.6), encoded by Parapedobacter_koreensis_Jip14__.RAST.CDS.703 and Parapedobacter_koreensis_Jip14__.RAST.CDS.705.
- S-Acetyldihydrolipoamide + Thiamine diphosphate → Hydroxy ethyl Thiamin diphosphate + lipoamide in the cytoplasm. Lipoamide synthase (EC 1.2.4.1), encoded by Parapedobacter_koreensis_Jip14__.RAST.CDS.1846 and Parapedobacter_koreensis_Jip14__.RAST.CDS.1857.
- 2 2-methylbutanoyl-CoA(4-) + O2 → 2 2-methylcrotonoyl-CoA(4-) + 2 H2O in the cytoplasm. (S)-2-methylbutanoyl-CoA:oxygen 2,3-oxidoreductase (EC 1.3.8.1), encoded by Parapedobacter_koreensis_Jip14__.RAST.CDS.4721 or Parapedobacter_koreensis_Jip14__.RAST.CDS.1504 or Parapedobacter_koreensis_Jip14__.RAST.CDS.4152 or Parapedobacter_koreensis_Jip14__.RAST.CDS.1117.
- 2 isobutyryl-CoA(4-) + O2 → 2 2-Methylprop-2-enoyl-CoA + 2 H2O in the cytoplasm. acyl-CoA dehydrogenase (Isobutiryl-CoA) (EC 1.3.8.1), encoded by Parapedobacter_koreensis_Jip14__.RAST.CDS.1117 or Parapedobacter_koreensis_Jip14__.RAST.CDS.4152.
- (R)-2,3-Dihydroxy-3-methylbutanoate → 3-methyl-2-oxobutanoate + H2O in the cytoplasm. dihydroxy-acid dehydratase (2,3-dihydroxy-3-methylbutanoate) (EC 4.2.1.9), encoded by Parapedobacter_koreensis_Jip14__.RAST.CDS.702.
- 3-Carboxy-3-hydroxy-4-methylpentanoate + CoA + H+ ⇌ 3-methyl-2-oxobutanoate + Acetyl-CoA + H2O in the cytoplasm. 3-methyl-2-oxobutanoate synthase (EC 2.3.3.13, 4.1.3.12), encoded by Parapedobacter_koreensis_Jip14__.RAST.CDS.708.
- H2O + NAD+ + L-valine ⇌ 3-methyl-2-oxobutanoate + H+ + NADH + Ammonium in the cytoplasm. Valine dehydrogenase (NAD+) (EC 1.4.1.23), encoded by Parapedobacter_koreensis_Jip14__.RAST.CDS.2786.
- 2-Oxoglutarate + L-valine ⇌ 3-methyl-2-oxobutanoate + L-glutamate in the cytoplasm. Valine Transaminase (EC 2.6.1.42, 2.6.1.6), encoded by Parapedobacter_koreensis_Jip14__.RAST.CDS.1594 or Parapedobacter_koreensis_Jip14__.RAST.CDS.701.
- 2-Oxoglutarate + L-isoleucine ⇌ 3-methyl-2-oxopentanoate + L-glutamate in the cytoplasm. Isoleucine Transaminase (EC 2.6.1.42), encoded by Parapedobacter_koreensis_Jip14__.RAST.CDS.701 or Parapedobacter_koreensis_Jip14__.RAST.CDS.1594.
- 2-Oxoglutarate + L-leucine ⇌ 4-methyl-2-oxopentanoate + L-glutamate in the cytoplasm. Leucine Transaminase (EC 2.6.1.42, 2.6.1.6, 2.6.1.67), encoded by Parapedobacter_koreensis_Jip14__.RAST.CDS.701 or Parapedobacter_koreensis_Jip14__.RAST.CDS.1594.
- (R)-2,3-Dihydroxy-3-methylpentanoate → 3-methyl-2-oxopentanoate + H2O in the cytoplasm. Dihydroxy-acid dehydratase (2,3-dihydroxy-3-methylpentanoate) (EC 4.2.1.9), encoded by Parapedobacter_koreensis_Jip14__.RAST.CDS.702.
- 3-hydroxy-2-methylpropanoate + NAD+ → 2-methyl-3-oxopropanoate + H+ + NADH in the cytoplasm. 3 hydroxyisobutyrate dehydrogenase (EC 1.1.1.31), encoded by Parapedobacter_koreensis_Jip14__.RAST.CDS.1506.
- 2-methyl-3-oxopropanoate + CoA + NAD+ → CO2 + NADH + Propanoyl-CoA in the cytoplasm. methylmalonate-semialdehyde dehydrogenase (EC 1.2.1.27), encoded by Parapedobacter_koreensis_Jip14__.RAST.CDS.2429.
- 3-Carboxy-2-hydroxy-4-methylpentanoate + NAD+ ⇌ 3-Carboxy-4-methyl-2-oxopentanoate + H+ + NADH in the cytoplasm. 3-isopropylmalate dehydrogenase (EC 1.1.1.85), encoded by Parapedobacter_koreensis_Jip14__.RAST.CDS.1652 or Parapedobacter_koreensis_Jip14__.RAST.CDS.712.
- 3-Carboxy-2-hydroxy-4-methylpentanoate ⇌ 2-Isopropylmaleate + H2O in the cytoplasm. 3-isopropylmalate dehydratase (EC 4.2.1.33), encoded by Parapedobacter_koreensis_Jip14__.RAST.CDS.710 or Parapedobacter_koreensis_Jip14__.RAST.CDS.709 or (Parapedobacter_koreensis_Jip14__.RAST.CDS.709 and Parapedobacter_koreensis_Jip14__.RAST.CDS.710).
- 2-Isopropylmaleate + H2O ⇌ 3-Carboxy-3-hydroxy-4-methylpentanoate in the cytoplasm. 2-isopropylmalate hydratase (EC 4.2.1.33), encoded by Parapedobacter_koreensis_Jip14__.RAST.CDS.710 or Parapedobacter_koreensis_Jip14__.RAST.CDS.709 or (Parapedobacter_koreensis_Jip14__.RAST.CDS.709 and Parapedobacter_koreensis_Jip14__.RAST.CDS.710).
- (R)-2,3-Dihydroxy-3-methylbutanoate + NADP+ ⇌ (S)-2-Acetolactate + H+ + NADPH in the cytoplasm. ketol-acid reductoisomerase (2,3-dihydroxy-3-methylbutanoate) (EC 1.1.1.86), encoded by Parapedobacter_koreensis_Jip14__.RAST.CDS.707.
- (S)-2-Acetolactate ⇌ 2-Oxo-3-hydroxyisovalerate in the cytoplasm. (S)-2-Acetolactate isomerase (EC 5.4.99.3, 1.1.1.86), encoded by Parapedobacter_koreensis_Jip14__.RAST.CDS.707.
- (R)-2,3-Dihydroxy-3-methylbutanoate + NADP+ ⇌ 2-Oxo-3-hydroxyisovalerate + H+ + NADPH in the cytoplasm. ketol-acid reductoisomerase (2,3-dihydroxy-3-methylbutanoate) (EC 1.1.1.86), encoded by Parapedobacter_koreensis_Jip14__.RAST.CDS.707.
- H2O + L-leucine + NAD+ → 4-methyl-2-oxopentanoate + H+ + NADH + Ammonium in the cytoplasm. L-leucine:NAD+ oxidoreductase(deaminating) irreversible, encoded by Parapedobacter_koreensis_Jip14__.RAST.CDS.2786.
- H2O + L-isoleucine + NAD+ → 3-methyl-2-oxopentanoate + H+ + NADH + Ammonium in the cytoplasm. ile-L[c]:nad[c]+ oxidoreductase(deaminating) irreversible, encoded by Parapedobacter_koreensis_Jip14__.RAST.CDS.2786.
- 2-methylacetoacetyl-CoA(4-) + CoA → Acetyl-CoA + Propanoyl-CoA in the cytoplasm. 2-Methylacetyl-CoA thiolase (EC 2.3.1.16), encoded by Parapedobacter_koreensis_Jip14__.RAST.CDS.4492 or Parapedobacter_koreensis_Jip14__.RAST.CDS.1505.
- 3-methylbut-2-enoyl-CoA(4-) + ATP + Bicarbonate ⇌ trans-3-methylglutaconyl-CoA(5-) + ADP + H+ + phosphate in the cytoplasm. Methylcrotonyl-CoA carboxylase (EC 6.4.1.4), encoded by Parapedobacter_koreensis_Jip14__.RAST.CDS.3367 and unknown gene.
- Hydroxymethylglutaryl-CoA ⇌ trans-3-methylglutaconyl-CoA(5-) + H2O in the cytoplasm. (S)-3-Hydroxy-3-methylglutaryl-CoA hydro-lyase (EC 4.2.1.18), encoded by Parapedobacter_koreensis_Jip14__.RAST.CDS.3107.
- CoA + 3-oxopropanoate + NAD+ → Acetyl-CoA + CO2 + NADH in the cytoplasm. methylmalonate-semialdehyde dehydrogenase (malonic semialdehyde) (EC 1.2.1.27), encoded by Parapedobacter_koreensis_Jip14__.RAST.CDS.2429.
- Acetoacetate + Succinyl-CoA → Acetoacetyl-CoA + Succinate in the cytoplasm. 3-oxoacid CoA-transferase (Succinyl-CoA: acetoacetate) (EC 2.8.3.5), encoded by Parapedobacter_koreensis_Jip14__.RAST.CDS.3864 or Parapedobacter_koreensis_Jip14__.RAST.CDS.3865.

Genes: Parapedobacter_koreensis_Jip14__.RAST.CDS.707, Parapedobacter_koreensis_Jip14__.RAST.CDS.2597, Parapedobacter_koreensis_Jip14__.RAST.CDS.1714, Parapedobacter_koreensis_Jip14__.RAST.CDS.708, Parapedobacter_koreensis_Jip14__.RAST.CDS.705, Parapedobacter_koreensis_Jip14__.RAST.CDS.703, Parapedobacter_koreensis_Jip14__.RAST.CDS.1857, Parapedobacter_koreensis_Jip14__.RAST.CDS.1846, Parapedobacter_koreensis_Jip14__.RAST.CDS.4721, Parapedobacter_koreensis_Jip14__.RAST.CDS.1504, Parapedobacter_koreensis_Jip14__.RAST.CDS.4152, Parapedobacter_koreensis_Jip14__.RAST.CDS.1117, Parapedobacter_koreensis_Jip14__.RAST.CDS.702, Parapedobacter_koreensis_Jip14__.RAST.CDS.1506, Parapedobacter_koreensis_Jip14__.RAST.CDS.701, Parapedobacter_koreensis_Jip14__.RAST.CDS.1594, Parapedobacter_koreensis_Jip14__.RAST.CDS.1652, Parapedobacter_koreensis_Jip14__.RAST.CDS.712, Parapedobacter_koreensis_Jip14__.RAST.CDS.710, Parapedobacter_koreensis_Jip14__.RAST.CDS.709, Parapedobacter_koreensis_Jip14__.RAST.CDS.2786, Parapedobacter_koreensis_Jip14__.RAST.CDS.4492, Parapedobacter_koreensis_Jip14__.RAST.CDS.1505, Parapedobacter_koreensis_Jip14__.RAST.CDS.3367, Parapedobacter_koreensis_Jip14__.RAST.CDS.3107, Parapedobacter_koreensis_Jip14__.RAST.CDS.2429, Parapedobacter_koreensis_Jip14__.RAST.CDS.3864, Parapedobacter_koreensis_Jip14__.RAST.CDS.3865